One subsystem of KBase model GCF_001908275.1, a genome-scale metabolic model of Paenibacillus xylanexedens: 19 reactions and 18 genes.
The model file names no subsystems; reactions are grouped by the subsystem or pathway that their identifiers have in BiGG, VMH, KEGG or MetaCyc, so a group may be only a fragment of its pathway.

1. ATP:shikimate 3-phosphotransferase, EC 2.7.1.71
   ATP + Shikimate <-> ADP + H+ + 3-phosphoshikimate  (cytosol)
   Genes: BS614_RS23900

2. Phosphoenolpyruvate:3-phosphoshikimate 5-O-(1-carboxyvinyl)-transferase, EC 2.5.1.19
   Phosphoenolpyruvate + 3-phosphoshikimate <-> Phosphate + 5-O--1-Carboxyvinyl-3-phosphoshikimate  (cytosol)
   Genes: aroA

3. 5-O-(1-Carboxyvinyl)-3-phosphoshikimate phosphate-lyase (chorismate-forming), EC 4.2.3.5
   5-O--1-Carboxyvinyl-3-phosphoshikimate -> Phosphate + Chorismate  (cytosol)
   Genes: aroC

4. Chorismate pyruvate-lyase (amino-accepting), EC 4.1.3.27
   L-Glutamine + Chorismate -> Pyruvate + L-Glutamate + H+ + Anthranilate  (cytosol)
   Genes: trpE and pabA

5. N-(5-Phospho-D-ribosyl)anthranilate:pyrophosphate phosphoribosyl-transferase, EC 2.4.2.18
   Anthranilate + PRPP -> PPi + H+ + N-5-phosphoribosyl-anthranilate  (cytosol)
   Genes: trpD

6. N-(5-Phospho-beta-D-ribosyl)anthranilate ketol-isomerase, EC 5.3.1.24
   N-5-phosphoribosyl-anthranilate <-> 1-(2-carboxyphenylamino)-1-deoxyribulose 5-phosphate  (cytosol)
   Genes: BS614_RS22510

7. 1-(2-Carboxyphenylamino)-1-deoxy-D-ribulose-5-phosphate carboxy-lyase(cyclizing), EC 4.1.1.48
   H+ + 1-(2-carboxyphenylamino)-1-deoxyribulose 5-phosphate -> H2O + CO2 + Indoleglycerol phosphate  (cytosol)
   Genes: trpC

8. (1S,2R)-1-C-(indol-3-yl)glycerol 3-phosphate D-glyceraldehyde-3-phosphate-lyase, EC 4.1.2.8, 4.2.1.20
   Indoleglycerol phosphate <-> Glyceraldehyde3-phosphate + indol  (cytosol)
   Genes: trpA and trpB

9. L-serine hydro-lyase (adding indole; L-tryptophan-forming), EC 4.2.1.122, 4.2.1.20
   L-Serine + indol -> H2O + L-Tryptophan  (cytosol)
   Genes: trpA and trpB

10. Chorismate pyruvatemutase, EC 5.4.99.5
   Chorismate -> Prephenate  (cytosol)
   Genes: aroH

11. Prephenate:NAD+ oxidoreductase(decarboxylating), EC 1.3.1.12
   NAD + Prephenate -> NADH + CO2 + p-hydroxyphenylpyruvate  (cytosol)
   Genes: BS614_RS22490

12. Prephenate:NADP+ oxidoreductase(decarboxylating), EC 1.3.1.13
   NADP + Prephenate -> NADPH + CO2 + p-hydroxyphenylpyruvate  (cytosol)
   Genes: BS614_RS22490

13. prephenate hydro-lyase (decarboxylating; phenylpyruvate-forming), EC 4.2.1.51, 4.2.1.91
   H+ + Prephenate -> H2O + CO2 + Phenylpyruvate  (cytosol)
   Genes: pheA

14. L-arogenate:2-oxoglutarate aminotransferase, EC 2.6.1.57, 2.6.1.78
   Oxaloacetate + Pretyrosine <-> L-Aspartate + Prephenate  (cytosol)
   Genes: hisC

15. chorismate pyruvate-lyase (amino-accepting; anthranilate-forming), EC 4.1.3.27
   NH3 + Chorismate -> H2O + Pyruvate + H+ + Anthranilate  (cytosol)
   Genes: trpE and pabA

16. Shikimate:NADP+ 3-oxidoreductase, EC 1.1.1.25, 1.1.1.282
   NADP + Shikimate <-> NADPH + H+ + 3-Dehydroshikimate  (cytosol)
   Genes: aroE

17. Phosphoenolpyruvate:D-erythrose-4-phosphate C-(1-carboxyvinyl)transferase (phosphate hydrolysing, 2-carboxy-2-oxoethyl-forming), EC 2.5.1.54, 4.1.2.15
   H2O + Phosphoenolpyruvate + D-Erythrose4-phosphate -> Phosphate + DAHP  (cytosol)
   Genes: aroF

18. 2-Dehydro-3-deoxy-D-arabino-heptonate 7-phosphate phosphate-lyase (cyclyzing), EC 4.2.3.4
   DAHP -> Phosphate + 5-Dehydroquinate  (cytosol)
   Genes: aroB

19. 3-Dehydroquinate hydro-lyase, EC 4.2.1.10
   5-Dehydroquinate -> H2O + 3-Dehydroshikimate  (cytosol)
   Genes: aroQ

Genes: trpA, trpB, BS614_RS23900, BS614_RS22490, aroB, trpE, pabA, aroH, aroE, pheA, aroC, hisC, BS614_RS22510, trpD, aroA, aroQ, aroF, trpC

Subsystem: Phenylalanine, tyrosine and tryptophan biosynthesis